Klebsiella planticola NCTC13096

Carbohydrate-active enzymes of this genome, by CAZy family (locus or protein name [GenBank protein]).
Taxonomy ID: 575
Lineage: cellular organisms; Bacteria; Pseudomonadati; Pseudomonadota; Gammaproteobacteria; Enterobacterales; Enterobacteriaceae; Klebsiella
Glycoside Hydrolases (GH) in 67 proteins; GlycosylTransferases (GT) in 43 proteins; Polysaccharide Lyases (PL) in 3 proteins; Carbohydrate Esterases (CE) in 5 proteins; Carbohydrate-Binding Modules (CBM) in 11 proteins

GH1 (10): NCTC13096_01092 (Bglh_3) (fragment) [VEB67136.1]; NCTC13096_01355 (Bgla_2) [VEB67991.1]; NCTC13096_00856 (Bgla_1) [VEB66293.1]; NCTC13096_01091 (Bglh_2) (fragment) [VEB67135.1]; NCTC13096_03576 (Bgla_3) [VEB74498.1]; NCTC13096_01090 (Bglh_1) (fragment) [VEB67130.1]; NCTC13096_02357 (Bglc_1) [VEB71852.1]; NCTC13096_01093 (Bglh_4) (fragment) [VEB67139.1]; NCTC13096_01604 (Bglh_6) [VEB69118.1]; NCTC13096_03915 (Bglc_2) [VEB75466.1]
GH2 (2): NCTC13096_00645 (Ebga_2) [VEB65867.1]; NCTC13096_02482 (LacZ) [VEB72222.1]
GH3 (3): NCTC13096_03267 (NagZ) [VEB73711.1]; NCTC13096_01613 (BglX) [VEB69147.1]; NCTC13096_03050 (BglB) [VEB73290.1]
GH4 (5): NCTC13096_04831 (MelA) [VEB77579.1]; NCTC13096_00093 (BglT) [VEB64557.1]; NCTC13096_03084 (Chbf_1) [VEB73351.1]; NCTC13096_00019 (AglB) [VEB64409.1]; NCTC13096_04702 (Chbf_2) [VEB77374.1]
GH5 (1): NCTC13096_02573 [VEB72486.1]
GH8 (2): NCTC13096_00237 (BcsZ) [VEB64876.1]; NCTC13096_00227 [VEB64855.1]
GH13 (3): NCTC13096_04700 (Trea_3) [VEB77370.1]; NCTC13096_00183 (MalS) [VEB64752.1]; NCTC13096_01825 (AmyS) [VEB69760.1]
GH18 (1): NCTC13096_03119 (Chia1) [VEB73420.1]
GH20 (1): NCTC13096_04695 [VEB77362.1]
GH23 (5): NCTC13096_00785 (Emta_1) [VEB66145.1]; NCTC13096_01289 (Mltf_1) [VEB67736.1]; NCTC13096_04471 (SlT) [VEB76950.1]; NCTC13096_04889 (Mltf_2) [VEB77635.1]; NCTC13096_01955 (Emta_2) [VEB70375.1]
GH23+CBM50+CBM50 (1): NCTC13096_04230 (MltD) [VEB76364.1]
GH24 (1): NCTC13096_03159 [VEB73499.1]
GH27 (1): NCTC13096_02473 (AgaA) [VEB72193.1]
GH31 (1): NCTC13096_03570 (YicI) [VEB74481.1]
GH32 (2): NCTC13096_00937 (SacA) [VEB66618.1]; NCTC13096_03912 (ScrB) [VEB75457.1]
GH36 (2): NCTC13096_05133 (RafA) [VEB77990.1]; NCTC13096_00592 [VEB65768.1]
GH37 (2): NCTC13096_01964 (Trea_1) (fragment) [VEB70438.1]; NCTC13096_00249 (TreF) (fragment) [VEB64912.1]
GH42 (2): NCTC13096_04736 (BgaA) [VEB77442.1]; NCTC13096_04025 (BglY) [VEB75777.1]
GH43 (1): NCTC13096_04350 [VEB76700.1]
GH43+CBM91 (2): NCTC13096_04662 (Xynb_2) [VEB77300.1]; NCTC13096_04637 (Xynb_1) [VEB77257.1]
GH53 (1): NCTC13096_04026 (GanB) [VEB75780.1]
GH63 (1): NCTC13096_00638 (YgjK) [VEB65854.1]
GH77 (1): NCTC13096_00354 (MalQ) [VEB65155.1]
GH78 (1): NCTC13096_02777 [VEB72763.1]
GH88 (1): NCTC13096_00749 (UgL) [VEB66073.1]
GH102 (1): NCTC13096_00983 (MltA) [VEB66803.1]
GH103 (1): NCTC13096_01110 (MltB) [VEB67193.1]
GH105 (1): NCTC13096_01857 (YesR) [VEB69845.1]
GH127 (1): NCTC13096_00165 [VEB64701.1]
GH154 (1): NCTC13096_00747 [VEB66068.1]
GH186 (2): NCTC13096_03312 (MdoG) [VEB73798.1]; NCTC13096_02851 (MdoD) [VEB72906.1]
GHnc (3): NCTC13096_02537 [VEB72380.1]; NCTC13096_00184 [VEB64754.1]; NCTC13096_03277 (YceG) [VEB73731.1]
GT2 (11): NCTC13096_03311 (MdoH) [VEB73796.1]; NCTC13096_00142 [VEB64655.1]; NCTC13096_00278 (ArnC) [VEB64979.1]; NCTC13096_00129 (Hyad_1) [VEB64629.1]; NCTC13096_00294 (PgaC) [VEB65016.1]; NCTC13096_01715 (Hyad_2) [VEB69459.1]; NCTC13096_00222 (AcsaB) [VEB64841.1]; NCTC13096_04186 (YkoT) [VEB76236.1]; NCTC13096_01713 [VEB69453.1]; NCTC13096_00127 [VEB64625.1]; NCTC13096_00235 (BcsA) [VEB64872.1]
GT4 (5): NCTC13096_01714 [VEB69456.1]; NCTC13096_00130 [VEB64631.1]; NCTC13096_01701 (WcaI) [VEB69417.1]; NCTC13096_00131 (RfaG) [VEB64633.1]; NCTC13096_01695 [VEB69399.1]
GT5 (1): NCTC13096_00346 (GlgA) [VEB65137.1]
GT9 (5): NCTC13096_00132 (RfaQ) [VEB64634.1]; NCTC13096_00137 (RfaC) [VEB64645.1]; NCTC13096_00138 (RfaF) [VEB64647.1]; NCTC13096_00134 [VEB64638.1]; NCTC13096_03132 [VEB73445.1]
GT19 (1): NCTC13096_04261 (LpxB) [VEB76435.1]
GT20 (1): NCTC13096_01854 (OtsA) [VEB69835.1]
GT26 (1): NCTC13096_05044 (TagA) [VEB77834.1]
GT28 (1): NCTC13096_04370 (MurG) (fragment) [VEB76758.1]
GT30 (1): NCTC13096_00128 (WaaA) [VEB64627.1]
GT35 (2): NCTC13096_00353 (Malp_2) [VEB65152.1]; NCTC13096_00347 (Malp_1) [VEB65139.1]
GT51 (4): NCTC13096_01330 (PonA) [VEB67888.1]; NCTC13096_00373 (MrcA) [VEB65271.1]; NCTC13096_04295 (MrcB) [VEB76529.1]; NCTC13096_00525 (PbpD) [VEB65641.1]
GT56 (1): NCTC13096_05046 (WecF) [VEB77838.1]
GT73 (1): NCTC13096_00136 [VEB64642.1]
GT83 (2): NCTC13096_00281 (Arnt_1) (fragment) [VEB64987.1]; NCTC13096_00282 (Arnt_2) (fragment) [VEB64989.1]
GT111+GT8 (1): NCTC13096_01710 (GspA) (fragment) [VEB69445.1]
GT119 (2): NCTC13096_04371 (FtsW) [VEB76761.1]; NCTC13096_03744 (MrdB) [VEB74946.1]
GT120 (1): NCTC13096_05045 [VEB77836.1]
GT121 (1): NCTC13096_00135 [VEB64640.1]
PL9 (1): NCTC13096_05207 (PelX) [VEB78121.1]
PL22 (2): NCTC13096_00931 [VEB66592.1]; NCTC13096_00939 [VEB66628.1]
CE4 (1): NCTC13096_03384 [VEB73939.1]
CE8 (1): NCTC13096_03634 (YbhC) [VEB74666.1]
CE9 (2): NCTC13096_03714 (Naga_2) [VEB74884.1]; NCTC13096_00595 (Naga_1) [VEB65773.1]
CE11 (1): NCTC13096_04364 (LpxC) [VEB76742.1]
CBM34+GH13 (1): NCTC13096_04115 (TvaI) [VEB76030.1]
CBM41+CBM48+GH13 (1): NCTC13096_04299 (PulA) [VEB76540.1]
CBM48+GH13 (2): NCTC13096_00344 (GlgX) [VEB65133.1]; NCTC13096_00343 (GlgB) [VEB65130.1]
CBM50 (3): NCTC13096_00870 (Nlpd_1) [VEB66331.1]; NCTC13096_01875 (LytM) [VEB69906.1]; NCTC13096_01050 (Nlpd_2) [VEB67011.1]